A KEGG organism pathway
Organism: Francisella frigiditurris (Prokaryotes > Bacteria > other Gammaproteobacteria > Francisella)
Genes are placed on KEGG's reference pathway by orthology. The organism may not use every step.

[Reactions]
1-Hydroxymethylnaphthalene => 1-Naphthaldehyde. 1-Hydroxymethylnaphthalene + NAD+ <=> 1-Naphthaldehyde + NADH + H+ (R06917, EC 1.1.1.1). Catalysed by S-(hydroxymethyl)glutathione dehydrogenase / alcohol dehydrogenase: KX01_1560.
(2-Naphthyl)methanol => 2-Naphthaldehyde. (2-Naphthyl)methanol + NAD+ <=> 2-Naphthaldehyde + NADH + H+ (R06927, EC 1.1.1.1). Catalysed by S-(hydroxymethyl)glutathione dehydrogenase / alcohol dehydrogenase: KX01_1560.

The pathway described above: Naphthalene degradation - Francisella frigiditurris
KEGG pathway frc00626
Class: Metabolism > Xenobiotics biodegradation and metabolism
